Oxidative Phosphorylation in Muribacter muris Ackerman80 443D
Subsystem of EMBL GEMs Muribacter muris Ackerman80 443D, a genome-scale metabolic model of Muribacter muris Ackerman80 443D. It holds 26 reactions and 24 genes.
The model file names no subsystems; reactions are grouped by the subsystem or pathway that their identifiers have in BiGG, VMH, KEGG or MetaCyc, so a group may be only a fragment of its pathway.

1. Cytochrome oxidase bd (ubiquinol-8: 2 protons) (CYTBD)
   2 H+ [cytosol] + 0.5 O2 [cytosol] + Ubiquinol-8 [cytosol] => H2O [cytosol] + Ubiquinone-8 [cytosol] + 2 H+ [extracellular space]
   Genes: WP_047976988.1 and WP_047976989.1

2. Cytochrome oxidase bd (ubiquinol-8: 2 protons) (periplasm) (CYTBDpp)
   2 H+ [cytosol] + 0.5 O2 [cytosol] + Ubiquinol-8 [cytosol] => H2O [cytosol] + Ubiquinone-8 [cytosol] + 2 H+ [periplasm]
   Genes: WP_047976988.1 and WP_047976989.1

3. Formate dehydrogenase (quinone-8: 2 protons) (FDH2), EC 1.2.2.1
   Formate [cytosol] + 3 H+ [cytosol] + Ubiquinone-8 [cytosol] => CO2 [cytosol] + Ubiquinol-8 [cytosol] + 2 H+ [extracellular space]
   Genes: WP_047977678.1 and WP_047977679.1 and WP_047977681.1

4. Formate dehydrogenase (quinone-8) (periplasm) (FDH4pp)
   2 H+ [cytosol] + Ubiquinone-8 [cytosol] + Formate [periplasm] => Ubiquinol-8 [cytosol] + CO2 [periplasm] + H+ [periplasm]
   Genes: (WP_047977678.1 and WP_047977679.1) or (WP_047977679.1 and WP_047977681.1) or (WP_047977677.1 and WP_047977678.1 and WP_047977679.1) or (WP_047977678.1 and WP_047977679.1 and WP_047977681.1)

5. Formate dehydrogenase (quinone-8) (periplasm) (FDH4pp_1), EC 1.2.2.1
   2 H+ [cytosol] + Ubiquinone-8 [cytosol] + Formate [periplasm] => CO2 [cytosol] + Ubiquinol-8 [cytosol] + H+ [periplasm]
   Genes: WP_047977678.1 and WP_047977679.1 and WP_047977681.1

6. Fumarate reductase (FRD7)
   Fumarate + Ubiquinol-8 => Ubiquinone-8 + Succinate  (cytosol)
   Genes: WP_047975761.1 and WP_047975762.1 and WP_047975763.1 and WP_047975764.1

7. Glycerol-3-phosphate dehydrogenase (ubiquinone-8) (G3PD5)
   Glycerol 3-phosphate + Ubiquinone-8 => Dihydroxyacetone phosphate + Ubiquinol-8  (cytosol)
   Genes: WP_047977292.1 and WP_047977293.1

8. L-Lactate dehydrogenase (ubiquinone) (L_LACD2), EC 1.1.2.3
   L-Lactate + Ubiquinone-8 => Pyruvate + Ubiquinol-8  (cytosol)
   Genes: WP_047976316.1 or (WP_047976200.1 and WP_047976201.1 and WP_047976223.1)

9. NADH dehydrogenase (ubiquinone-8 ) (NADH5)
   H+ + Nicotinamide adenine dinucleotide - reduced + Ubiquinone-8 => Nicotinamide adenine dinucleotide + Ubiquinol-8  (cytosol)
   Genes: WP_047976046.1

10. NADPH Quinone Reductase (Ubiquinone-8) (NADPHQR2)
   H+ + Nicotinamide adenine dinucleotide phosphate - reduced + Ubiquinone-8 => Nicotinamide adenine dinucleotide phosphate + Ubiquinol-8  (cytosol)
   Genes: WP_077426517.1

11. NAD transhydrogenase (NADTRHD), EC 1.6.1.3
   Nicotinamide adenine dinucleotide + Nicotinamide adenine dinucleotide phosphate - reduced => Nicotinamide adenine dinucleotide - reduced + Nicotinamide adenine dinucleotide phosphate  (cytosol)
   Genes: WP_047977544.1 and WP_047977545.1

12. NAD(P) transhydrogenase (THD2), EC 1.6.1.1
   Nicotinamide adenine dinucleotide - reduced [cytosol] + Nicotinamide adenine dinucleotide phosphate [cytosol] + 2 H+ [extracellular space] => 2 H+ [cytosol] + Nicotinamide adenine dinucleotide [cytosol] + Nicotinamide adenine dinucleotide phosphate - reduced [cytosol]
   Genes: WP_047977544.1 and WP_047977545.1

13. NAD(P) transhydrogenase (periplasm) (THD2pp), EC 1.6.1.1
   Nicotinamide adenine dinucleotide - reduced [cytosol] + Nicotinamide adenine dinucleotide phosphate [cytosol] + 2 H+ [periplasm] => 2 H+ [cytosol] + Nicotinamide adenine dinucleotide [cytosol] + Nicotinamide adenine dinucleotide phosphate - reduced [cytosol]
   Genes: WP_047977544.1 and WP_047977545.1

14. Thioredoxin reductase (NADPH) (TRDR), EC 1.8.1.9
   H+ + Nicotinamide adenine dinucleotide phosphate - reduced + Oxidized thioredoxin => Nicotinamide adenine dinucleotide phosphate + Reduced thioredoxin  (cytosol)
   Genes: WP_047976395.1 or WP_047976396.1 or (WP_047976395.1 and WP_047976858.1) or (WP_047976395.1 and WP_047977323.1)

15. Cytochrome oxidase bd (menaquinol-8: 2 protons) (periplasm) (CYTBD2pp)
   2 H+ [cytosol] + Menaquinol 8 [cytosol] + 0.5 O2 [cytosol] => H2O [cytosol] + Menaquinone 8 [cytosol] + 2 H+ [periplasm]
   Genes: WP_047976988.1 and WP_047976989.1

16. Formate Dehydrogenase (menaquinone-8: 2 protons) (FDH3), EC 1.2.2.1
   Formate [cytosol] + 3 H+ [cytosol] + Menaquinone 8 [cytosol] => CO2 [cytosol] + Menaquinol 8 [cytosol] + 2 H+ [extracellular space]
   Genes: WP_047977678.1 and WP_047977679.1 and WP_047977681.1

17. Tetrathionate Dehydrogenase menaquinone 8  periplasm (TETDHpp1)
   Menaquinol 8 [cytosol] + Tetrathionate [periplasm] => Menaquinone 8 [cytosol] + 2 H+ [periplasm] + 2 Thiosulfate [periplasm]

18. Formate Dehydrogenase (menaquinone-8) (periplasm) (FDH5pp)
   2 H+ [cytosol] + Menaquinone 8 [cytosol] + Formate [periplasm] => Menaquinol 8 [cytosol] + CO2 [periplasm] + H+ [periplasm]
   Genes: (WP_047977678.1 and WP_047977679.1) or (WP_047977677.1 and WP_047977678.1 and WP_047977679.1) or (WP_047977678.1 and WP_047977679.1 and WP_047977681.1)

19. Trimethylamine N-oxide reductase (menaquinol 8) (periplasm) (TMAOR1pp)
   Menaquinol 8 [cytosol] + H+ [periplasm] + Trimethylamine N-oxide [periplasm] => Menaquinone 8 [cytosol] + H2O [periplasm] + Trimethylamine [periplasm]

20. Formate Dehydrogenase (menaquinone-8) (periplasm) (FDH5pp_1), EC 1.2.2.1
   2 H+ [cytosol] + Menaquinone 8 [cytosol] + Formate [periplasm] => CO2 [cytosol] + Menaquinol 8 [cytosol] + H+ [periplasm]
   Genes: WP_047977678.1 and WP_047977679.1 and WP_047977681.1

21. Glycerol-3-phosphate dehydrogenase (menaquinone-8) (G3PD6)
   Glycerol 3-phosphate + Menaquinone 8 => Dihydroxyacetone phosphate + Menaquinol 8  (cytosol)
   Genes: WP_047977292.1 and WP_047977293.1

22. L-Lactate dehydrogenase (menaquinone) (L_LACD3), EC 1.1.2.3
   L-Lactate + Menaquinone 8 => Menaquinol 8 + Pyruvate  (cytosol)
   Genes: WP_047976316.1 or (WP_047976200.1 and WP_047976201.1 and WP_047976223.1)

23. NADH dehydrogenase (menaquinone-8 & 0 protons) (NADH10)
   H+ + Menaquinone 8 + Nicotinamide adenine dinucleotide - reduced => Menaquinol 8 + Nicotinamide adenine dinucleotide  (cytosol)
   Genes: WP_047976046.1

24. Dimethyl sulfoxide reductase (Demethylmenaquinol 8) (periplasm) (DMSOR2pp)
   2-Demethylmenaquinol 8 [cytosol] + Dimethyl sulfoxide [periplasm] => 2-Demethylmenaquinone 8 [cytosol] + Dimethyl sulfide [periplasm] + H2O [periplasm]

25. Glycerol-3-phosphate dehydrogenase (demethylmenaquinone-8) (G3PD7), EC 1.1.99.5
   2-Demethylmenaquinone 8 + Glycerol 3-phosphate => 2-Demethylmenaquinol 8 + Dihydroxyacetone phosphate  (cytosol)
   Genes: WP_047977292.1 and WP_047977293.1

26. NADH dehydrogenase (demethylmenaquinone-8 & 0 protons) (NADH9)
   2-Demethylmenaquinone 8 + H+ + Nicotinamide adenine dinucleotide - reduced => 2-Demethylmenaquinol 8 + Nicotinamide adenine dinucleotide  (cytosol)
   Genes: WP_047976046.1